Glycolysis in Micromonospora lupini str. Lupac 08

Class: Carbohydrate degradation. Proteins placed by automatic annotation (unreviewed entries).

Sub-pathway: D-glyceraldehyde 3-phosphate and glycerone phosphate from D-glucose
Step 2 of 4: glucose-6-phosphate isomerase (EC 5.3.1.9). Genes: pgi (MILUP08_44956, I0L8C9)
  alpha-D-glucose 6-phosphate = beta-D-fructose 6-phosphate [RHEA:11816]
Step 3 of 4: diphosphate--fructose-6-phosphate 1-phosphotransferase (EC 2.7.1.90). Genes: pfp (MILUP08_45181, I0L902)
  beta-D-fructose 6-phosphate + diphosphate = beta-D-fructose 1,6-bisphosphate + phosphate + H(+) [RHEA:13613]
Step 4 of 4: fructose-bisphosphate aldolase (EC 4.1.2.13). Genes: fba (MILUP08_40147, I0LEL9)
  beta-D-fructose 1,6-bisphosphate = D-glyceraldehyde 3-phosphate + dihydroxyacetone phosphate [RHEA:14729]

Sub-pathway: D-glyceraldehyde 3-phosphate from glycerone phosphate
Step 1 of 1: triose-phosphate isomerase (EC 5.3.1.1). Genes: tpiA (MILUP08_44962, I0L8D5)
  D-glyceraldehyde 3-phosphate = dihydroxyacetone phosphate [RHEA:18585]

Sub-pathway: pyruvate from D-glyceraldehyde 3-phosphate
Step 2 of 5: phosphoglycerate kinase (EC 2.7.2.3). Genes: pgk (MILUP08_44963, I0L8D6)
  (2R)-3-phosphoglycerate + ATP = (2R)-3-phospho-glyceroyl phosphate + ADP [RHEA:14801]
Step 3 of 5: phosphoglycerate mutase (2,3-diphosphoglycerate-dependent) (EC 5.4.2.11); phosphoglycerate mutase (2,3-diphosphoglycerate-independent) (EC 5.4.2.12). Genes: gpmA (MILUP08_46498, I0LCQ2)
  (2R)-2-phosphoglycerate = (2R)-3-phosphoglycerate [RHEA:15901]
Step 4 of 5: phosphopyruvate hydratase (EC 4.2.1.11). Genes: eno (MILUP08_40983, I0KWX5), eno (MILUP08_46658, I0LD61)
  (2R)-2-phosphoglycerate = phosphoenolpyruvate + H2O [RHEA:10164]
Step 5 of 5: pyruvate kinase (EC 2.7.1.40). Genes: pykA (MILUP08_45027, I0L8K0)
  pyruvate + ATP = phosphoenolpyruvate + ADP + H(+) [RHEA:18157]
